Organism: Saccharomyces cerevisiae S288C
Source: YeastCyc 27.5
This pathway was predicted computationally in this organism.

Reactions in order:
1. a (3Z)-3-enoyl-CoA => a (2E)-2-enoyl-CoA (EC 5.3.3.8)
   enzyme: putative dodecenoyl-CoA isomerase, encoded by DCI1 (YOR180C)
   enzyme: d3,d2-Enoyl-CoA Isomerase, encoded by ECI1 (YLR284C)

Genes (2): DCI1, ECI1

The pathway described above is: fatty acid β-oxidation III (unsaturated, odd number)

Identifier: PWY-5137
Pathway class: Fatty Acid Degradation
Evidence: computational
